Nitrogen metabolism - Cupriavidus sp. USMAHM13
KEGG pathway ccup00910
Organism: Cupriavidus sp. USMAHM13 (Prokaryotes > Bacteria > Betaproteobacteria > Cupriavidus)
Projected from a reference pathway through KEGG orthologs, so not all of it need apply to this organism.
Class: Metabolism > Energy metabolism

The biological process of the nitrogen cycle is a complex interplay among different microorganisms catalyzing different reactions, where nitrogen is found in various oxidation states ranging from +5 in nitrate to -3 in ammonia. The core nitrogen cycle involves four reduction pathways and two oxidation pathways. Nitrogen fixation is the process of reducing atmospheric molecular nitrogen to ammonia, a biologically useful reduced form incorporated into amino acids and other vital compounds. The ability of fixing atmospheric nitrogen by the nitrogenase enzyme complex is present in restricted prokaryotes (diazotrophs). The other reduction pathways are assimilatory nitrate reduction and dissimilatory nitrate reduction both for conversion to ammonia, and denitrification. Denitrification is a respiration in which nitrate or nitrite is reduced as a terminal electron acceptor under low oxygen or anoxic conditions, producing gaseous nitrogen compounds (N2, NO and N2O) to the atmosphere. The two oxidation pathways are nitrification and anaerobic ammonium oxidation (anammox). Nitrification is the oxidation of ammonia (NH3) with oxygen into nitrite followed by the oxidation of nitrite into nitrate. The first step is performed by ammonia-oxidizing microorganisms (e.g., Nitrosomonas and Nitrosococcus) and the second step by nitrite-oxidizing microorganisms (e.g., Nitrobacter). Anammox is a biochemical process of oxidizing ammonium (NH4+) into dinitrogen gas (N2) using nitrite as an electron acceptor. It occurs in the anammoxosome, a membrane bound compartment inside the cytoplasm, of anammox bacteria (e.g., Planctomycetes).

## Assimilatory nitrate reduction, nitrate => ammonia (module M00531, partly present)
1. Nitrate <=> Nitrite. Nitrite + Acceptor + H2O <=> Nitrate + Reduced acceptor (R00798, EC 1.7.99.-). Catalysed by assimilatory nitrate reductase catalytic subunit: BKK81_28425.
2. Nitrite => Ammonia. Ammonia + 3 NAD+ + 2 H2O <=> Nitrite + 3 NADH + 3 H+ (R00787, EC 1.7.1.15, 1.7.1.4). Catalysed by nitrite reductase (NADH) large subunit: BKK81_28440; nitrite reductase (NADH) small subunit: BKK81_28435; nitrite reductase [NAD(P)H] large subunit: BKK81_28430. Alternatively: Ammonia + 3 NADP+ + 2 H2O <=> Nitrite + 3 NADPH + 3 H+ (R00789, EC 1.7.1.4). Catalysed by nitrite reductase [NAD(P)H] large subunit: BKK81_28430.

## Further reactions
- L-Glutamate <=> Ammonia. L-Glutamate + NAD+ + H2O <=> 2-Oxoglutarate + Ammonia + NADH + H+ (R00243, EC 1.4.1.2, 1.4.1.3). Catalysed by glutamate dehydrogenase (NAD(P)+): BKK81_04725; glutamate dehydrogenase: BKK81_13015.
- L-Glutamate <=> Ammonia. L-Glutamate + NADP+ + H2O <=> 2-Oxoglutarate + Ammonia + NADPH + H+ (R00248, EC 1.4.1.13, 1.4.1.3, 1.4.1.4). Catalysed by glutamate dehydrogenase (NAD(P)+): BKK81_04725; glutamate dehydrogenase (NADP+): BKK81_31605; glutamate synthase (NADPH) large chain: BKK81_00205; glutamate synthase (NADPH) small chain: gltD (BKK81_00200).
- L-Glutamine => L-Glutamate. 2 L-Glutamate + NADP+ <=> L-Glutamine + 2-Oxoglutarate + NADPH + H+ (R00114, EC 1.4.1.13). Catalysed by glutamate synthase (NADPH) large chain: BKK81_00205; glutamate synthase (NADPH) small chain: gltD.
- CO2 => HCO3-. HCO3- + H+ <=> CO2 + H2O (R10092, EC 4.2.1.1). Catalysed by carbonic anhydrase: BKK81_03220, BKK81_24805.
- 2-Nitropropane => Nitrite. Ethylnitronate + Oxygen + Reduced FMN <=> Acetaldehyde + Nitrite + FMN + H2O (R00025, EC 1.13.12.16). Catalysed by nitronate monooxygenase: BKK81_31095, BKK81_29495, BKK81_23750, BKK81_02175, BKK81_03915, BKK81_30770.
- Formamide => Ammonia + Formate. Formamide + H2O <=> Formate + Ammonia (R00524, EC 3.5.1.49). Catalysed by formamidase: BKK81_22150, BKK81_26505, BKK81_02080.
- Nitrile => Ammonia. Nitrile + 2 H2O <=> Carboxylate + Ammonia (R00540, EC 3.5.5.1). Catalysed by nitrilase: BKK81_25795.

## Other genes on the map
- BKK81_28445: MFS transporter [K02575]
